A KEGG organism pathway
Organism: Corynebacterium provencense (Prokaryotes > Bacteria > Actinomycetota > Corynebacterium)
Projected from a reference pathway through KEGG orthologs, so not all of it need apply to this organism.

[Reaction sequence 1 (genes listed for only part of it)]
1) GTP => Formamidopyrimidine nucleoside triphosphate. GTP + H2O <=> Formamidopyrimidine nucleoside triphosphate (R00428, EC 3.5.4.16). Catalysed by GTP cyclohydrolase IA: folE (Csp1_22610).
2) Formamidopyrimidine nucleoside triphosphate => 2,5-Diaminopyrimidine nucleoside triphosphate. Formamidopyrimidine nucleoside triphosphate + H2O <=> 2,5-Diaminopyrimidine nucleoside triphosphate + Formate (R05046, EC 3.5.4.16). Catalysed by GTP cyclohydrolase IA: folE.
3) 2,5-Diaminopyrimidine nucleoside triphosphate <=> 2,5-Diamino-6-(5'-triphosphoryl-3',4'-trihydroxy-2'-oxopentyl)-amino-4-oxopyrimidine (R05048, EC 3.5.4.16). Catalysed by GTP cyclohydrolase IA: folE.
4) 2,5-Diamino-6-(5'-triphosphoryl-3',4'-trihydroxy-2'-oxopentyl)-amino-4-oxopyrimidine => 7,8-Dihydroneopterin 3'-triphosphate. 7,8-Dihydroneopterin 3'-triphosphate + H2O <=> 2,5-Diamino-6-(5'-triphosphoryl-3',4'-trihydroxy-2'-oxopentyl)-amino-4-oxopyrimidine (R04639, EC 3.5.4.16). Catalysed by GTP cyclohydrolase IA: folE.
5) 7,8-Dihydroneopterin 3'-triphosphate => Dihydroneopterin phosphate. Reaction R04638. No gene is listed for this step.
6) Dihydroneopterin phosphate => 7,8-Dihydroneopterin. Reaction R04621. No gene is listed for this step.
Alternative to steps 5-6: 7,8-Dihydroneopterin 3'-triphosphate => 7,8-Dihydroneopterin. 7,8-Dihydroneopterin 3'-triphosphate + 3 H2O <=> 7,8-Dihydroneopterin + 3 Orthophosphate (R04620, EC 3.1.3.1). Catalysed by alkaline phosphatase: phoA (Csp1_01860); alkaline phosphatase D: pld (Csp1_04810).
7) 7,8-Dihydroneopterin => 6-(Hydroxymethyl)-7,8-dihydropterin. 7,8-Dihydroneopterin <=> Glycolaldehyde + 6-(Hydroxymethyl)-7,8-dihydropterin (R03504, EC 4.1.2.25). Catalysed by 7,8-dihydroneopterin aldolase/epimerase/oxygenase: folB (Csp1_22590).
8) 6-(Hydroxymethyl)-7,8-dihydropterin => 6-Hydroxymethyl-7,8-dihydropterin diphosphate. ATP + 6-(Hydroxymethyl)-7,8-dihydropterin <=> AMP + 6-Hydroxymethyl-7,8-dihydropterin diphosphate (R03503, EC 2.7.6.3). Catalysed by 2-amino-4-hydroxy-6-hydroxymethyldihydropteridine diphosphokinase: folK (Csp1_22580).
9) From the product of step 7: 6-(Hydroxymethyl)-7,8-dihydropterin => Dihydropteroate. 6-(Hydroxymethyl)-7,8-dihydropterin + 4-Aminobenzoate <=> Dihydropteroate + H2O (R03066, EC 2.5.1.15). Catalysed by dihydropteroate synthase: folP1 (Csp1_22600).
10) From the product of step 8: 6-Hydroxymethyl-7,8-dihydropterin diphosphate => Dihydropteroate. 6-Hydroxymethyl-7,8-dihydropterin diphosphate + 4-Aminobenzoate <=> Diphosphate + Dihydropteroate (R03067, EC 2.5.1.15). Catalysed by dihydropteroate synthase: folP1.
11) Dihydropteroate => Dihydrofolate. ATP + Dihydropteroate + L-Glutamate <=> ADP + Orthophosphate + Dihydrofolate (R02237, EC 6.3.2.12, 6.3.2.17). Catalysed by dihydrofolate synthase / folylpolyglutamate synthase: folC (Csp1_18930).
12) Dihydrofolate <=> Tetrahydrofolate. Tetrahydrofolate + NAD+ <=> Dihydrofolate + NADH + H+ (R00936, EC 1.5.1.3). Catalysed by dihydrofolate reductase: folA (Csp1_20740). Alternatively: Tetrahydrofolate + NADP+ <=> Dihydrofolate + NADPH + H+ (R00939, EC 1.5.1.3). Catalysed by dihydrofolate reductase: folA.

[Reaction sequence 2 (genes listed for only part of it)]
1) GTP => (8S)-3',8-Cyclo-7,8-dihydroguanosine 5'-triphosphate. GTP + S-Adenosyl-L-methionine + Reduced acceptor <=> (8S)-3',8-Cyclo-7,8-dihydroguanosine 5'-triphosphate + 5'-Deoxyadenosine + L-Methionine + Acceptor (R09394, EC 4.1.99.22). Catalysed by GTP 3',8-cyclase: moaA (Csp1_06200).
2) (8S)-3',8-Cyclo-7,8-dihydroguanosine 5'-triphosphate => Precursor Z. (8S)-3',8-Cyclo-7,8-dihydroguanosine 5'-triphosphate + H2O <=> Precursor Z + Diphosphate (R11372, EC 4.6.1.17). Catalysed by cyclic pyranopterin monophosphate synthase: moaC2 (Csp1_06290).
3) Precursor Z => Molybdopterin. Precursor Z + 2 Thiocarboxy-[sulfur-carrier protein] <=> Molybdopterin + 2 Sulfur-carrier protein (R09395, EC 2.8.1.12). Catalysed by molybdopterin synthase catalytic subunit: moaE2_2 (Csp1_06310).
4) Molybdopterin => Adenylated molybdopterin. Reaction R09726. No gene is listed for this step.
5) Adenylated molybdopterin => Molybdoenzyme molybdenum cofactor. Adenylated molybdopterin + Molybdate <=> Molybdoenzyme molybdenum cofactor + AMP + H2O (R09735, EC 2.10.1.1). Catalysed by molybdopterin molybdotransferase: moaE2_1 (Csp1_06230), moeA (Csp1_06260), moeA1 (Csp1_08640).

[Further reactions]
GTP => 2,5-Diamino-6-(5-phospho-D-ribosylamino)pyrimidin-4(3H)-one. GTP + 4 H2O <=> Formate + 2,5-Diamino-6-(5-phospho-D-ribosylamino)pyrimidin-4(3H)-one + 2 Orthophosphate (R00425, EC 3.5.4.25). Catalysed by 3,4-dihydroxy 2-butanone 4-phosphate synthase / GTP cyclohydrolase II: ribBA (Csp1_13670).
7,8-Dihydroneopterin => 7,8-Dihydroxanthopterin. 7,8-Dihydroneopterin + Oxygen <=> 7,8-Dihydroxanthopterin + Formate + Glycolaldehyde (R11037, EC 1.13.11.81). Catalysed by 7,8-dihydroneopterin aldolase/epimerase/oxygenase: folB.
7,8-Dihydroneopterin <=> 7,8-Dihydromonapterin (R11073, EC 5.1.99.8). Catalysed by 7,8-dihydroneopterin aldolase/epimerase/oxygenase: folB.
Dihydrofolate <=> Folate. Dihydrofolate + NAD+ <=> Folate + NADH + H+ (R02235, EC 1.5.1.3). Catalysed by dihydrofolate reductase: folA.
Folate => Tetrahydrofolate. Tetrahydrofolate + 2 NAD+ <=> Folate + 2 NADH + 2 H+ (R00937, EC 1.5.1.3). Catalysed by dihydrofolate reductase: folA.
Tetrahydrofolate <=> THF-L-glutamate. ATP + Tetrahydrofolate + L-Glutamate <=> ADP + Orthophosphate + THF-L-glutamate (R00942, EC 6.3.2.17). Catalysed by dihydrofolate synthase / folylpolyglutamate synthase: folC.
Folate => Tetrahydrofolate. Tetrahydrofolate + 2 NADP+ <=> Folate + 2 NADPH + 2 H+ (R00940, EC 1.5.1.3). Catalysed by dihydrofolate reductase: folA.
Dihydrofolate <=> Folate. Dihydrofolate + NADP+ <=> Folate + NADPH + H+ (R02236, EC 1.5.1.3). Catalysed by dihydrofolate reductase: folA.
7,8-Dihydrobiopterin => Tetrahydrobiopterin. Tetrahydrobiopterin + NADP+ <=> 7,8-Dihydrobiopterin + NADPH + H+ (R11765, EC 1.5.1.3). Catalysed by dihydrofolate reductase: folA.
Chorismate => 4-Amino-4-deoxychorismate. Chorismate + L-Glutamine <=> 4-Amino-4-deoxychorismate + L-Glutamate (R01716, EC 2.6.1.85). Catalysed by para-aminobenzoate synthetase component II: trpG (Csp1_00740); para-aminobenzoate synthetase: pabB (Csp1_21420).
4-Amino-4-deoxychorismate => 4-Aminobenzoate. 4-Amino-4-deoxychorismate <=> 4-Aminobenzoate + Pyruvate (R05553, EC 4.1.3.38). Catalysed by 4-amino-4-deoxychorismate lyase: Csp1_21590.
THF-polyglutamate <=> THF-polyglutamate. ATP + THF-polyglutamate(n) + L-Glutamate <=> ADP + Orthophosphate + THF-polyglutamate(n+1) (R04241, EC 6.3.2.17). Catalysed by dihydrofolate synthase / folylpolyglutamate synthase: folC.

This pathway is Folate biosynthesis - Corynebacterium provencense.
KEGG pathway cpre00790
Class: Metabolism > Metabolism of cofactors and vitamins

[Modules complete in this genome]
Tetrahydrofolate biosynthesis, GTP => THF (M00126)
